hypusine biosynthesis

Organism: Linum usitatissimum
Source: FlaxCyc enzyme list, placed on PMN pathways by enzyme name (computationally predicted pathway/genome database)

Reaction steps:
1. spermidine + NAD+ => (E)-(4-aminobutylidene)(3-aminopropyl)amine + NADH + H+ (RXN-13414)
   enzyme: deoxyhypusine synthase, encoded by LUS10029688.G, LUS10020239.G, LUS10032793.G, LUS10042728.G
2. (E)-(4-aminobutylidene)(3-aminopropyl)amine + a [deoxyhypusine synthase]-L-lysine => a [deoxyhypusine synthase]-N-(4-aminobutylidene)-lysine + propane-1,3-diamine (RXN-13415)
   enzyme: deoxyhypusine synthase, encoded by LUS10029688.G, LUS10020239.G, LUS10032793.G, LUS10042728.G
3. a [deoxyhypusine synthase]-N-(4-aminobutylidene)-lysine + an [eIF5A-precursor]-lysine => an [eIF5A-precursor]-N-(4-aminobutylidene)-lysine + a [deoxyhypusine synthase]-L-lysine + H+ (RXN-13416)
   enzyme: deoxyhypusine synthase, encoded by LUS10029688.G, LUS10020239.G, LUS10032793.G, LUS10042728.G
4. an [eIF5A-precursor]-N-(4-aminobutylidene)-lysine + NADH + H+ => an [eIF5A-precursor]-deoxyhypusine + NAD+ (RXN-13417)
   enzyme: deoxyhypusine synthase, encoded by LUS10029688.G, LUS10020239.G, LUS10032793.G, LUS10042728.G
5. an [eIF5A-precursor]-deoxyhypusine + dioxygen + a reduced two electron carrier => an [eIF5A]-hypusine + H2O + an oxidized electron carrier (EC 1.14.99.29; DEOXYHYPUSINE-MONOOXYGENASE-RXN)
   enzyme: deoxyhypusine hydroxylase, encoded by LUS10006688.G, LUS10007032.G

Genes (6): LUS10029688.G, LUS10020239.G, LUS10032793.G, LUS10042728.G, LUS10006688.G, LUS10007032.G

Identifier: PWY-5905
Pathway class: Modification of Amino Acid Within Proteins
Evidence in the reference record: computational

Summary (from the reference record of this pathway):
The eucaryotic translation initiation factor 5A (elF-5A) present in all eucaryotic cells undergo post translational modification to become activate, which then participates in the initiation of protein synthesis. The elF-5A modification involves the addition of a butylamine residue derived from spermidine to a highly conserved lysine in the elF-5A [PMID 11278418]. This results in the formation of an unusual amino acid called hypusine and yields the activated elF-5A. The biosynthesis of hypusine occurs exclusively in this protein by two enzymatic steps, the first being deoxyhypusine synthase and the second being deoxyhypusine hydroxylase [PMID 10542236]. The biosynthesis of hypusine involves two enzymatic steps, the first of these enzymes have been isolated and characterized from several plants and homologue's for the second have been identified in Arabidopsis and Oryza genome sequence, though their isolation has not been done yet. In tomato, the finding that there is an increase in the abundance of DHS mRNA as well as elf5A mRNA senescing flowers and fruits as well as environmentally stressed leaves indicates that this enzyme plays a role in programmed cell death [PMID 11278418]. The antisense suppression of deoxyhypusine synthase in tomato dealys fruit softening and alters growth and development [PMID 15951486]. The biosynthesis of hypusine is found in eukaryotes and the DHS and DOHH enzymes are highly conserved indicating that the fundamental cellular function of elF5A is maintained in mammalian cell proliferation. The strict substrate specificity for hypusine modification provides a window for drug targeting of the enzymes involved in biosynthesis particularly in aberrant cell proliferation [PMID 17476569].
